One subsystem of EMBL GEMs Mycoplasma penetrans HF 2, a genome-scale metabolic model of Mycoplasma penetrans HF 2: 6 reactions.
The model file names no subsystems; reactions are grouped by the subsystem or pathway that their identifiers have in BiGG, VMH, KEGG or MetaCyc, so a group may be only a fragment of its pathway.

- Dodecanoyl-ACP (n-C12:0ACP) + 3 H+ + Malonyl-[acyl-carrier protein] + 2 NADPH => Acyl carrier protein + CO2 + H2O + Myristoyl-ACP (n-C14:0ACP) + 2 NADP+ in the cytosol. Fatty acid biosynthesis (n-C14:0), no gene assigned.
- 3 H+ + Malonyl-[acyl-carrier protein] + Myristoyl-ACP (n-C14:0ACP) + 2 NADPH => Acyl carrier protein + CO2 + H2O + 2 NADP+ + Palmitoyl-ACP (n-C16:0ACP) in the cytosol. Fatty acid biosynthesis (n-C16:0), no gene assigned.
- 3 H+ + Malonyl-[acyl-carrier protein] + 2 NADPH + Palmitoyl-ACP (n-C16:0ACP) => Acyl carrier protein + CO2 + H2O + 2 NADP+ + Octadecanoyl-ACP (n-C18:0ACP) in the cytosol. Fatty acid biosynthesis (n-C18:0), no gene assigned.
- 3 H+ + Malonyl-[acyl-carrier protein] + 2 NADPH + Octadecanoyl-ACP (n-C18:0ACP) => Acyl carrier protein + CO2 + H2O + 2 NADP+ + Eicosanoyl-ACP (n-C20:0) in the cytosol. Fatty acid biosynthesis (n-C20:0), no gene assigned.
- 2 H+ + Malonyl-[acyl-carrier protein] + NADPH + Palmitoyl-ACP (n-C16:0ACP) => Acyl carrier protein + CO2 + H2O + NADP+ + Cis-octadec-11-enoyl-[acyl-carrier protein] (n-C18:1) in the cytosol. Fatty acid biosynthesis (n-C18:1), no gene assigned.
- 2 H+ + Malonyl-[acyl-carrier protein] + Myristoyl-ACP (n-C14:0ACP) + NADPH => Acyl carrier protein + CO2 + H2O + Cis-hexadec-9-enoyl-[acyl-carrier protein] (n-C16:1) + NADP+ in the cytosol. Fatty acid biosynthesis (n-C16:1), no gene assigned.

Subsystem: Fatty acid synthesis